Organism: Rhodovulum imhoffii. Proteins placed by automatic annotation (unreviewed entries).

Member: thymidylate synthase (FAD) (EC 2.1.1.148). Genes: thyX (C8N32_10196, A0A2T5BW86)
  dUMP + (6R)-5,10-methylene-5,6,7,8-tetrahydrofolate + NADPH + H(+) = dTMP + (6S)-5,6,7,8-tetrahydrofolate + NADP(+) [RHEA:29043]

Pathway: dTTP biosynthesis (pyrimidine metabolism) in Rhodovulum imhoffii.
